Protein processing in endoplasmic reticulum - Mycosarcoma maydis
KEGG pathway uma04141
Organism: Mycosarcoma maydis (Eukaryotes > Fungi > Basidiomycetes > Ustilaginomycetes)
Derived from the reference map by orthology, which does not show that the pathway is active here.
Only part of this genome's gene assignments is listed here.
Class: Genetic Information Processing > Folding, sorting and degradation

The endoplasmic reticulum (ER) is a subcellular organelle where proteins are folded with the help of lumenal chaperones. Newly synthesized peptides enter the ER via the sec61 pore and are glycosylated. Correctly folded proteins are packaged into transport vesicles that shuttle them to the Golgi complex. Misfolded proteins are retained within the ER lumen in complex with molecular chaperones. Proteins that are terminally misfolded bind to BiP and are directed toward degradation through the proteasome in a process called ER-associated degradation (ERAD). Accumulation of misfolded proteins in the ER causes ER stress and activates a signaling pathway called the unfolded protein response (UPR). In certain severe situations, however, the protective mechanisms activated by the UPR are not sufficient to restore normal ER function and cells die by apoptosis.

Genes
* UMAG_11523: hypothetical protein [K00730]
* UMAG_11723: hypothetical protein [K01228; EC 3.2.1.106]
* UMAG_01957: hypothetical protein [K01230; EC 3.2.1.113]
* UMAG_10494: hypothetical protein [K01230; EC 3.2.1.113]
* UMAG_04611: putative negative regulator sulfur controller-3 [K03094]
* UMAG_01463: putative translation initiation factor eIF2 subunit alpha [K03237]
* UMAG_03791: Hsp70 family ATPase [K03283]
* UMAG_10526: putative Hsp70 family ATPase SSB2 [K03283]
* UMAG_10917: putative RING-box protein 1 [K03868; EC 2.3.2.32]
* UMAG_11952: putative heat shock protein 80 [K04079]
* UMAG_11635: putative E2 ubiquitin-conjugating enzyme [K04554; EC 2.3.2.23]
* UMAG_11340: putative E2 ubiquitin-conjugating protein UBC7 [K04555; EC 2.3.2.23]
* UMAG_04405: alpha-glucosidase II precursor [K05546; EC 3.2.1.207]
* UMAG_00982: putative E2 ubiquitin-conjugating protein [K06689; EC 2.3.2.23]
* UMAG_05293: putative dolichyl-diphosphooligosaccharide--protein glycosyltransferase subunit STT3 [K07151; EC 2.4.99.18]
* UMAG_11624: hypothetical protein [K07342]
* UMAG_10287: putative calnexin [K08054]
* UMAG_03841: hypothetical protein [K08852; EC 2.7.11.1, 3.1.26.-]
* UMAG_10035: putative protein transport protein sec61 subunit beta [K09481]
* UMAG_15034: putative Hsp70 family ATPase KAR2 [K09490; EC 5.6.1.10]
* UMAG_11722: putative type I HSP40 co-chaperone YDJ1 [K09503]
* UMAG_05173: hypothetical protein [K09523]
* UMAG_10156: putative protein disulfate isomerase [K09580; EC 5.3.4.1]
* UMAG_01802: putative protein disulfide-isomerase precursor [K09584; EC 5.3.4.1]
* UMAG_05352: hypothetical protein [K09584; EC 5.3.4.1]
* UMAG_04463: hypothetical protein [K10082]
* UMAG_02426: putative ubiquitin-conjugating enzyme E2 [K10575; EC 2.3.2.23]
* UMAG_10862: putative E2 ubiquitin-conjugating enzyme [K10578; EC 2.3.2.23]
* UMAG_04327: hypothetical protein [K10597; EC 2.3.2.27]
* UMAG_00542: hypothetical protein [K10601; EC 2.3.2.27]
* UMAG_10911: hypothetical protein [K10661; EC 2.3.2.27]
* UMAG_10195: putative translocon subunit SEC61 [K10956]
* UMAG_11271: putative AAA family ATPase CDC48 [K13525]
* UMAG_05898: hypothetical protein [K13989]
* UMAG_11230: hypothetical protein [K13996; EC 5.3.4.1]
* UMAG_01624: putative GTPase-activating protein SEC23 [K14006]
* UMAG_02378: hypothetical protein [K14007]
* UMAG_03209: putative COPII coated vesicle component [K14007]
* UMAG_05402: hypothetical protein [K14018]
* UMAG_04355: hypothetical protein [K14026]
* UMAG_02227: hypothetical protein [K23741; EC 3.2.1.209]

Compounds on the reference map, across all species
Calcium cation; (Glc)3 (GlcNAc)2 (Man)9 (Asn)1; (Glc)1 (GlcNAc)2 (Man)9 (Asn)1; (GlcNAc)2 (Man)9 (Asn)1; (GlcNAc)2 (Man)5 (Asn)1; (GlcNAc)2 (Man)8 (Asn)1
